Glycolate and Glyoxylate Degradation (SMP0406544)

Organism: Campylobacter gracilis RM3268
Category: Metabolite Pathway / Metabolic
Propagated by homology from SMP0000847

Description:
Glycolic acid is introduced into the cytoplasm through either a glycolate / lactate:H+ symporter or a acetate / glycolate transporter. Once inside, glycolic acid reacts with an oxidized electron-transfer flavoprotein through a glycolate oxidase resulting in a reduced acceptor and glyoxylic acid. Glyoxylic acid can also be obtained from the introduction of glyoxylic acid. It can also be obtained from the metabolism of (S)-allantoin. S-allantoin is introduced into the cytoplasm through a purine and pyrimidine transporter(allantoin specific). Once inside, the compound reacts with water through a allantoinase resulting in hydrogen ion and allantoic acid. Allantoic acid then reacts with water and hydrogen ion through a allantoate amidohydrolase resulting in a carbon dioxide, ammonium and S-ureidoglycine. The latter compound reacts with water through a S-ureidoglycine aminohydrolase resulting in ammonium and S-ureidoglycolic acid which in turn reacts with a Ureidoglycolate lyase resulting in urea and glyoxylic acid. Glyoxylic acid can either be metabolized into L-malic acid by a reaction with acetyl-CoA and Water through a malate synthase G which also releases hydrogen ion and Coenzyme A. L-malic acid is then incorporated into the TCA cycle. Glyoxylic acid can also be metabolized by glyoxylate carboligase, releasing a carbon dioxide and tartronate semialdehyde. The latter compound is then reduced by an NADH driven tartronate semialdehyde reductase 2 resulting in glyceric acid. Glyceric acid is phosphorylated by a glycerate kinase 2 resulting in a 3-phosphoglyceric acid. This compound is then integrated into various other pathways: cysteine biosynthesis, serine biosynthesis and glycolysis and pyruvate dehydrogenase.

Proteins:
Sodium/proline symporter; Glycerate kinase; Glycolate oxidase iron-sulfur subunit; Pyruvate dehydrogenase

Genes in the diagram:
CAMGR0001_2270, CAMGR0001_2228, rnj, putP, CAMGR0001_2850, CAMGR0001_2818, CAMGR0001_1582, CAMGR0001_0061, CAMGR0001_2622, CAMGR0001_1751, CAMGR0001_1317, CAMGR0001_1802, ilvB, CAMGR0001_0624

Compounds and other labels in the diagram:
(S)-(+)-allantoin; (S)-Ureidoglycolic acid; 3-Phosphoglyceric acid; Acetyl-CoA; Adenosine diphosphate; Adenosine triphosphate; Allantoic acid; Allantoin; Ammonium; an oxidized electron-transfer flavoprotein ; Carbon dioxide; Coenzyme A; Glyceric acid; Glycolic acid; Glyoxylic acid; Hydrogen Ion; L-Malic acid; Malate ; NAD; NADH; Protein; Reduced acceptor; S-ureidoglycine; Tartronate semialdehyde; Water

Reactions among these elements:
1. 3-Phosphoglyceric acid + Adenosine triphosphate <=> Glyceric acid + Adenosine diphosphate; catalyst: Glycerate kinase
2. 3-Phosphoglyceric acid + Adenosine diphosphate <=> Adenosine triphosphate + Glyceric acid; catalyst: Glycerate kinase, glycerate kinase, Glycerate Kinase